MapMan bin: Amino acid metabolism > biosynthesis > aspartate family > aspartate-derived amino acids > lysine > diaminopimelate decarboxylase
Species: Medicago truncatula
Database: MapMan bin assignment (PLAZA 5.0)
Identifier: 4.1.2.2.3.5
Parent bin: Amino acid metabolism > biosynthesis > aspartate family > aspartate-derived amino acids > lysine

Genes assigned to this bin (1):
- Medtr5g022700
